# Biosynthesis of various plant secondary metabolites - Australozyma saopauloensis
KEGG pathway asau00999
Organism: Australozyma saopauloensis (Eukaryotes > Fungi > Ascomycetes > Pichiomycetes)
The steps and any description are KEGG's general ones. This genome's genes are matched to them by orthology.
Class: Metabolism > Biosynthesis of other secondary metabolites

[Reactions]
  L-Methionine => S-Adenosyl-L-methionine. Orthophosphate + Diphosphate + S-Adenosyl-L-methionine <=> ATP + L-Methionine + H2O (R00177, EC 2.5.1.6). Catalysed by S-adenosylmethionine synthetase: SAM2 (88171981).
  cis-beta-D-Glucosyl-2-hydroxycinnamate => cis-2-Hydroxycinnamate. cis-beta-D-Glucosyl-2-hydroxycinnamate + H2O <=> cis-2-Hydroxycinnamate + D-Glucose (R04998, EC 3.2.1.21). Catalysed by beta-glucosidase: BGL22 (88171441).
  3-Dehydroshikimate => 3,5-Dehydroshikimate. 3-Dehydroshikimate + NADP+ <=> 3,5-Dehydroshikimate + NADPH + H+ (R12885, EC 1.1.1.25). Catalysed by pentafunctional AROM polypeptide: ARO1 (88175946).
